Ethanolamine degradation in Nocardioides turkmenicus

Class: Amine and polyamine degradation. Proteins placed by automatic annotation (unreviewed entries).

Member: ethanolamine ammonia-lyase (EC 4.3.1.7). Genes: eutB (G5C66_16650, A0A6M1QWP0), eutC (G5C66_16645, A0A6M1R3U4)
  ethanolamine = acetaldehyde + NH4(+) [RHEA:15313]
